# Aminoacyl-tRNA biosynthesis - Paracoccus kondratievae
KEGG pathway pkd00970
Organism: Paracoccus kondratievae (Prokaryotes > Bacteria > Alphaproteobacteria > Paracoccus)
Genes are placed on KEGG's reference pathway by orthology. The organism may not use every step.
Class: Genetic Information Processing > Translation

## Reactions
  L-Tyrosine => L-Tyrosyl-tRNA(Tyr). ATP + L-Tyrosine + tRNA(Tyr) <=> AMP + Diphosphate + L-Tyrosyl-tRNA(Tyr) (R02918, EC 6.1.1.1). Catalysed by tyrosyl-tRNA synthetase: F8A10_07305.
  L-Alanine => L-Alanyl-tRNA. ATP + L-Alanine + tRNA(Ala) <=> AMP + Diphosphate + L-Alanyl-tRNA (R03038, EC 6.1.1.7). Catalysed by alanyl-tRNA synthetase: alaS (F8A10_02360).
  L-Arginine => L-Arginyl-tRNA(Arg). ATP + L-Arginine + tRNA(Arg) <=> AMP + Diphosphate + L-Arginyl-tRNA(Arg) (R03646, EC 6.1.1.19). Catalysed by arginyl-tRNA synthetase: F8A10_06840.
  L-Asparaginyl-tRNA(Asn) => L-Aspartyl-tRNA(Asn). L-Asparaginyl-tRNA(Asn) + L-Glutamate + Orthophosphate + ADP <=> L-Aspartyl-tRNA(Asn) + L-Glutamine + ATP + H2O (R04212, EC 6.3.5.6). Catalysed by aspartyl-tRNA(Asn)/glutamyl-tRNA(Gln) amidotransferase subunit A: gatA (F8A10_02240), F8A10_10620; aspartyl-tRNA(Asn)/glutamyl-tRNA(Gln) amidotransferase subunit B: gatB (F8A10_07380); aspartyl-tRNA(Asn)/glutamyl-tRNA(Gln) amidotransferase subunit C: gatC (F8A10_02235).
  L-Cysteine => L-Cysteinyl-tRNA(Cys). ATP + L-Cysteine + tRNA(Cys) <=> AMP + Diphosphate + L-Cysteinyl-tRNA(Cys) (R03650, EC 6.1.1.16). Catalysed by cysteinyl-tRNA synthetase: F8A10_05345.
  Glutaminyl-tRNA => L-Glutamyl-tRNA(Gln). Glutaminyl-tRNA + L-Glutamate + Orthophosphate + ADP <=> L-Glutamyl-tRNA(Gln) + L-Glutamine + ATP + H2O (R03905, EC 6.3.5.7). Catalysed by aspartyl-tRNA(Asn)/glutamyl-tRNA(Gln) amidotransferase subunit A: gatA, F8A10_10620; aspartyl-tRNA(Asn)/glutamyl-tRNA(Gln) amidotransferase subunit B: gatB; aspartyl-tRNA(Asn)/glutamyl-tRNA(Gln) amidotransferase subunit C: gatC.
  Glycine => Glycyl-tRNA(Gly). ATP + Glycine + tRNA(Gly) <=> AMP + Diphosphate + Glycyl-tRNA(Gly) (R03654, EC 6.1.1.14). Catalysed by glycyl-tRNA synthetase alpha chain: F8A10_02040; glycyl-tRNA synthetase beta chain: F8A10_02050.
  L-Histidine => L-Histidyl-tRNA(His). ATP + L-Histidine + tRNA(His) <=> AMP + Diphosphate + L-Histidyl-tRNA(His) (R03655, EC 6.1.1.21). Catalysed by histidyl-tRNA synthetase: F8A10_07365.
  L-Isoleucine => L-Isoleucyl-tRNA(Ile). ATP + L-Isoleucine + tRNA(Ile) <=> AMP + Diphosphate + L-Isoleucyl-tRNA(Ile) (R03656, EC 6.1.1.5). Catalysed by isoleucyl-tRNA synthetase: F8A10_11950.
  L-Leucine => L-Leucyl-tRNA. ATP + L-Leucine + tRNA(Leu) <=> AMP + Diphosphate + L-Leucyl-tRNA (R03657, EC 6.1.1.4). Catalysed by leucyl-tRNA synthetase: F8A10_11050.
  L-Lysine => L-Lysyl-tRNA. ATP + L-Lysine + tRNA(Lys) <=> AMP + Diphosphate + L-Lysyl-tRNA (R03658, EC 6.1.1.6). Catalysed by lysyl-tRNA synthetase, class I: F8A10_11415.
  L-Methionine => L-Methionyl-tRNA. ATP + L-Methionine + tRNA(Met) <=> AMP + Diphosphate + L-Methionyl-tRNA (R03659, EC 6.1.1.10). Catalysed by methionyl-tRNA synthetase: F8A10_03200.
  L-Methionyl-tRNA + 10-Formyltetrahydrofolate <=> Tetrahydrofolate + N-Formylmethionyl-tRNA (R03940, EC 2.1.2.9). Catalysed by methionyl-tRNA formyltransferase: F8A10_09540.
  L-Phenylalanine => L-Phenylalanyl-tRNA(Phe). ATP + L-Phenylalanine + tRNA(Phe) <=> AMP + Diphosphate + L-Phenylalanyl-tRNA(Phe) (R03660, EC 6.1.1.20). Catalysed by phenylalanyl-tRNA synthetase alpha chain: pheS (F8A10_01195); phenylalanyl-tRNA synthetase beta chain: F8A10_01180.
  L-Proline => L-Prolyl-tRNA(Pro). ATP + L-Proline + tRNA(Pro) <=> AMP + Diphosphate + L-Prolyl-tRNA(Pro) (R03661, EC 6.1.1.15). Catalysed by prolyl-tRNA synthetase: F8A10_05740.
  L-Serine => L-Seryl-tRNA(Ser). ATP + L-Serine + tRNA(Ser) <=> AMP + Diphosphate + L-Seryl-tRNA(Ser) (R03662, EC 6.1.1.11). Catalysed by seryl-tRNA synthetase: serS (F8A10_01905).
  L-Threonine => L-Threonyl-tRNA(Thr). ATP + L-Threonine + tRNA(Thr) <=> AMP + Diphosphate + L-Threonyl-tRNA(Thr) (R03663, EC 6.1.1.3). Catalysed by threonyl-tRNA synthetase: thrS (F8A10_14895).
  L-Tryptophan => L-Tryptophanyl-tRNA(Trp). ATP + L-Tryptophan + tRNA(Trp) <=> AMP + Diphosphate + L-Tryptophanyl-tRNA(Trp) (R03664, EC 6.1.1.2). Catalysed by tryptophanyl-tRNA synthetase: trpS (F8A10_04510).
  L-Valine => L-Valyl-tRNA(Val). ATP + L-Valine + tRNA(Val) <=> AMP + Diphosphate + L-Valyl-tRNA(Val) (R03665, EC 6.1.1.9). Catalysed by valyl-tRNA synthetase: F8A10_10215.
  L-Aspartate => L-Aspartyl-tRNA(Asp). tRNA(Asp) + L-Aspartate + ATP <=> L-Aspartyl-tRNA(Asp) + Diphosphate + AMP (R05577, EC 6.1.1.12). Catalysed by aspartyl-tRNA synthetase: aspS (F8A10_02885).
  L-Glutamate => L-Glutamyl-tRNA(Glu). tRNA(Glu) + L-Glutamate + ATP <=> L-Glutamyl-tRNA(Glu) + Diphosphate + AMP (R05578, EC 6.1.1.17). Catalysed by glutamyl-tRNA synthetase: F8A10_04930, F8A10_05865.
  L-Serine => L-Seryl-tRNA(Sec). ATP + L-Serine + tRNA(Sec) <=> AMP + Diphosphate + L-Seryl-tRNA(Sec) (R08218, EC 6.1.1.11). Catalysed by seryl-tRNA synthetase: serS.
  L-Seryl-tRNA(Sec) => L-Selenocysteinyl-tRNA(Sec). L-Seryl-tRNA(Sec) + Selenophosphoric acid <=> L-Selenocysteinyl-tRNA(Sec) + Orthophosphate (R08219, EC 2.9.1.1). Catalysed by L-seryl-tRNA(Ser) seleniumtransferase: F8A10_00585.

## Other genes on the map
  F8A10_07285: tRNA-Asp [K14221]
  F8A10_00520: tRNA-Ile [K14227]
